# DNA replication - Saccharolobus caldissimus
KEGG pathway scas03030
Organism: Saccharolobus caldissimus (Prokaryotes > Archaea > Thermoproteota > Saccharolobus)
Genes are placed on KEGG's reference pathway by orthology. The organism may not use every step.
Only part of this genome's gene assignments is listed here.
Class: Genetic Information Processing > Replication and repair

[Genes]
  SACC_32630: DNA primase [K02316; EC 2.7.7.101]
  SACC_04210: DNA polymerase I [K02319; EC 2.7.7.7]
  SACC_32640: DNA polymerase [K02319; EC 2.7.7.7]
  SACC_09290: DNA primase [K02683; EC 2.7.7.102]
  SACC_19090: ribonuclease HII [K03470; EC 3.1.26.4]
  SACC_00930: flap endonuclease-1 [K04799; EC 3.1.-.-]
  SACC_07250: replication factor C large subunit [K04800]
  rfc (SACC_07260): replication factor C small subunit [K04801]
  SACC_07190: minichromosome maintenance protein MCM [K10726; EC 5.6.2.3]
  SACC_01050: ATP-dependent DNA ligase [K10747; EC 6.5.1.1, 6.5.1.6, 6.5.1.7]
  SACC_04160: DNA primase large subunit [K18882]
